Organism: Aquitalea palustris. Proteins placed by automatic annotation (unreviewed entries).

Sub-pathway: (S)-allantoin from urate
Step 3 of 3: 2-oxo-4-hydroxy-4-carboxy-5-ureidoimidazoline decarboxylase (EC 4.1.1.97). Genes: uraD (EAY64_03325, A0A454JML5)
  5-hydroxy-2-oxo-4-ureido-2,5-dihydro-1H-imidazole-5-carboxylate + H(+) = (S)-allantoin + CO2 [RHEA:26301]

Pathway: urate degradation (purine metabolism) in Aquitalea palustris.
